Pathway: Nitrogen metabolism - Nocardia iowensis
KEGG pathway nie00910
Organism: Nocardia iowensis (Prokaryotes > Bacteria > Actinomycetota > Nocardia)
Derived from the reference map by orthology, which does not show that the pathway is active here.
Class: Metabolism > Energy metabolism

[Dissimilatory nitrate reduction, nitrate => ammonia (module M00530, complete in this genome)]
1) Nitrate => Nitrite. Nitrite + Acceptor + H2O <=> Nitrate + Reduced acceptor (R00798, EC 1.7.99.-). Catalysed by nitrate reductase / nitrite oxidoreductase, alpha subunit: KV110_15105; nitrate reductase / nitrite oxidoreductase, beta subunit: narH (KV110_15110); nitrate reductase gamma subunit: narI (KV110_15120). Alternatively: Nitrate + Hydroquinone <=> Nitrite + Quinone + H2O (R09497, EC 1.7.5.1). Catalysed by nitrate reductase / nitrite oxidoreductase, alpha subunit: KV110_15105; nitrate reductase / nitrite oxidoreductase, beta subunit: narH; nitrate reductase gamma subunit: narI.
2) Nitrite => Ammonia. Ammonia + 3 NAD+ + 2 H2O <=> Nitrite + 3 NADH + 3 H+ (R00787, EC 1.7.1.15). Catalysed by nitrite reductase (NADH) large subunit: nirB (KV110_33870); nitrite reductase (NADH) small subunit: nirD (KV110_33865).

[Further reactions]
  Ammonia => L-Glutamine. ATP + L-Glutamate + Ammonia <=> ADP + Orthophosphate + L-Glutamine (R00253, EC 6.3.1.2). Catalysed by glutamine synthetase: KV110_09775, KV110_11155, glnA (KV110_11235), glnA (KV110_26025), KV110_31565.
  L-Glutamate <=> Ammonia. L-Glutamate + NAD+ + H2O <=> 2-Oxoglutarate + Ammonia + NADH + H+ (R00243, EC 1.4.1.2). Catalysed by glutamate dehydrogenase: KV110_09165.
  L-Glutamate <=> Ammonia. L-Glutamate + NADP+ + H2O <=> 2-Oxoglutarate + Ammonia + NADPH + H+ (R00248, EC 1.4.1.13). Catalysed by glutamate synthase (NADPH) large chain: gltB (KV110_00255); glutamate synthase (NADPH) small chain: KV110_00260.
  L-Glutamine => L-Glutamate. 2 L-Glutamate + NADP+ <=> L-Glutamine + 2-Oxoglutarate + NADPH + H+ (R00114, EC 1.4.1.13). Catalysed by glutamate synthase (NADPH) large chain: gltB; glutamate synthase (NADPH) small chain: KV110_00260.
  CO2 => HCO3-. HCO3- + H+ <=> CO2 + H2O (R10092, EC 4.2.1.1). Catalysed by carbonic anhydrase: KV110_02820, KV110_28145; carbonic anhydrase: KV110_20075.
  2-Nitropropane => Nitrite. Ethylnitronate + Oxygen + Reduced FMN <=> Acetaldehyde + Nitrite + FMN + H2O (R00025, EC 1.13.12.16). Catalysed by nitronate monooxygenase: KV110_15100, KV110_04300.
  Formamide => Ammonia + Formate. Formamide + H2O <=> Formate + Ammonia (R00524, EC 3.5.1.49). Catalysed by formamidase: KV110_34380.
  Nitrile => Ammonia. Nitrile + 2 H2O <=> Carboxylate + Ammonia (R00540, EC 3.5.5.1). Catalysed by nitrilase: KV110_32190.

[Other genes on the map]
  KV110_15130: NarK/NasA family nitrate transporter [K02575]
  KV110_33885: MFS transporter [K02575]

[Modules complete in this genome]
  Dissimilatory nitrate reduction, nitrate => ammonia (M00530)
